# Lipid metabolism > lipid degradation > glycerol metabolism

Organism: Quercus lobata
Source: MapMan bin assignment (PLAZA 5.0)

Lipid metabolism > lipid degradation > glycerol metabolism > glycerol-3-phosphatase (1):
- QL02p097765

Lipid metabolism > lipid degradation > glycerol metabolism > glycerol kinase (2):
- LOC115989024 (glycerol kinase-like)
- LOC115991741 (glycerol kinase-like)

Lipid metabolism > lipid degradation > glycerol metabolism > NAD-dependent glycerol-3-phosphate dehydrogenase (2):
GPDHC1, LOC115986952

Lipid metabolism > lipid degradation > glycerol metabolism > FAD-dependent glycerol-3-phosphate dehydrogenase (2):
LOC115958124 SDP6

Identifier: 5.7.4
Parent bin: Lipid metabolism > lipid degradation
Child terms with annotated genes: Lipid metabolism > lipid degradation > glycerol metabolism > glycerol-3-phosphatase (1); Lipid metabolism > lipid degradation > glycerol metabolism > glycerol kinase (2); Lipid metabolism > lipid degradation > glycerol metabolism > NAD-dependent glycerol-3-phosphate dehydrogenase (2); Lipid metabolism > lipid degradation > glycerol metabolism > FAD-dependent glycerol-3-phosphate dehydrogenase (2)
